Organism: Parazoarcus communis. Proteins placed by automatic annotation (unreviewed entries).

Sub-pathway: FAD from FMN
Step 1 of 1: FAD synthase (EC 2.7.7.2); riboflavin kinase (EC 2.7.1.26). Genes: ribF (CEW83_07805, A0A2U8GNQ4)
  FMN + ATP + H(+) = FAD + diphosphate [RHEA:17237]
  riboflavin + ATP = FMN + ADP + H(+) [RHEA:14357]

Pathway: FAD biosynthesis (cofactor biosynthesis) in Parazoarcus communis.
